Organism: Vitis vinifera
Source: GrapeCyc enzyme list, placed on PMN pathways by enzyme name (computationally predicted pathway/genome database)

Reactions in order:
1. H+ + 2 pyruvate => (S)-2-acetolactate + CO2 (EC 2.2.1.6)
   enzyme: acetolactate synthase, encoded by Vitvi17g00104, Vitvi16g00747, Vitvi16g00750, Vitvi16g00753, Vitvi16g00759, Vitvi16g00765, Vitvi00g04404, Vitvi00g04650, Vitvi00g04651, Vitvi05g01660, Vitvi14g01537, Vitvi07g01247, Vitvi16g04298, Vitvi16g04299, Vitvi16g04300, Vitvi16g04301
2. (S)-2-acetolactate + NADPH + H+ => (2R)-2,3-dihydroxy-3-methylbutanoate + NADP+ (EC 1.1.1.86)
   enzyme: (2R)-2,3-dihydroxy-3-methylbutanoate:NADP+ oxidoreductase (isomerizing), encoded by Vitvi18g01153, Vitvi10g00573, Vitvi10g01792, Vitvi12g00198, Vitvi15g00369, Vitvi06g00754, Vitvi16g01973
3. (2R)-2,3-dihydroxy-3-methylbutanoate => 3-methyl-2-oxobutanoate + H2O (EC 4.2.1.9)
   enzyme: 2,3-dihydroxy-isovalerate dehydratase, encoded by Vitvi05g00975
4. L-glutamate + 3-methyl-2-oxobutanoate <=> L-valine + 2-oxoglutarate (EC 2.6.1.42)
   no enzyme is linked to this step in the database
5. L-threonine => (Z)-2-aminobutenoate + H2O
   enzyme: threonine deaminase, encoded by Vitvi08g01554, Vitvi08g02282
6. (Z)-2-aminobutenoate => 2-iminobutanoate (spontaneous)
7. 2-iminobutanoate + H2O => 2-oxobutanoate + ammonium (EC 3.5.99.10; spontaneous)
   follows step 5
8. H+ + pyruvate + 2-oxobutanoate => (S)-2-aceto-2-hydroxybutanoate + CO2 (EC 2.2.1.6)
   no enzyme is linked to this step in the database
   follows step 5
9. H+ + (S)-2-aceto-2-hydroxybutanoate + NADPH => (R)-2,3-dihydroxy-3-methylpentanoate + NADP+ (EC 1.1.1.86)
   no enzyme is linked to this step in the database
10. (R)-2,3-dihydroxy-3-methylpentanoate => (3S)-3-methyl-2-oxopentanoate + H2O (EC 4.2.1.9)
   no enzyme is linked to this step in the database
11. L-glutamate + (3S)-3-methyl-2-oxopentanoate => L-isoleucine + 2-oxoglutarate (EC 2.6.1.42)
   no enzyme is linked to this step in the database

Genes (26): Vitvi17g00104, Vitvi16g00747, Vitvi16g00750, Vitvi16g00753, Vitvi16g00759, Vitvi16g00765, Vitvi00g04404, Vitvi00g04650, Vitvi00g04651, Vitvi05g01660, Vitvi14g01537, Vitvi07g01247, Vitvi16g04298, Vitvi16g04299, Vitvi16g04300, Vitvi16g04301, Vitvi18g01153, Vitvi10g00573, Vitvi10g01792, Vitvi12g00198, Vitvi15g00369, Vitvi06g00754, Vitvi16g01973, Vitvi05g00975, Vitvi08g01554, Vitvi08g02282

Pathway name: superpathway of isoleucine and valine biosynthesis

Identifier: ILE-VAL-PWY
Pathway class: Amino acid families
Sub-pathways: L-isoleucine biosynthesis I (from threonine); L-valine biosynthesis
Evidence in the reference record: computational
